Pathway: D-Amino acid metabolism - Enterococcus gallinarum
KEGG pathway ega00470
Organism: Enterococcus gallinarum (Prokaryotes > Bacteria > Bacilli > Enterococcus)
Derived from the reference map by orthology, which does not show that the pathway is active here.
Class: Metabolism > Metabolism of other amino acids

Reactions
  D-Ornithine <=> 5-Amino-2-oxopentanoic acid. D-Ornithine + 2-Oxo acid <=> 5-Amino-2-oxopentanoic acid + D-Amino acid (R02459, EC 2.6.1.21). Catalysed by D-alanine transaminase: dat (AL523_12695).
  D-Arginine <=> 5-Guanidino-2-oxopentanoate. D-Arginine + 2-Oxo acid <=> 5-Guanidino-2-oxopentanoate + D-Amino acid (R02924, EC 2.6.1.21). Catalysed by D-alanine transaminase: dat.
  L-Alanine <=> D-Alanine (R00401, EC 5.1.1.1). Catalysed by alanine racemase: AL523_02625.
  D-Alanine <=> Pyruvate. D-Alanine + 2-Oxoglutarate <=> Pyruvate + D-Glutamate (R01148, EC 2.6.1.21). Catalysed by D-alanine transaminase: dat.
  D-Alanine => D-Alanyl-D-alanine. ATP + 2 D-Alanine <=> ADP + Orthophosphate + D-Alanyl-D-alanine (R01150, EC 6.3.2.4). Catalysed by D-alanine-D-alanine ligase: AL523_02645.
  D-Alanine <=> Pyruvate. D-Amino acid + Pyruvate <=> 2-Oxo acid + D-Alanine (R01344, EC 2.6.1.21). Catalysed by D-alanine transaminase: dat.
  L-Aspartate <=> D-Aspartate (R00491, EC 5.1.1.13). Catalysed by aspartate racemase: AL523_14395.
  D-Glutamine => D-Glutamate. D-Glutamine + H2O <=> D-Glutamate + Ammonia (R01579, EC 3.5.1.2). Catalysed by phosphoribosylformylglycinamidine synthase subunit PurQ / glutaminase: AL523_11905.
  D-Glutamate => UDP-N-acetylmuramoyl-L-alanyl-D-glutamate. ATP + UDP-N-acetylmuramoyl-L-alanine + D-Glutamate <=> ADP + Orthophosphate + UDP-N-acetylmuramoyl-L-alanyl-D-glutamate (R02783, EC 6.3.2.9). Catalysed by UDP-N-acetylmuramoylalanine--D-glutamate ligase: AL523_09380.
  N-Acetyl-D-glutamate <=> N-Acetyl-L-glutamate (R13097, EC 5.1.1.25). Catalysed by L-Ala-D/L-Glu epimerase / N-acetyl-D-glutamate racemase: AL523_09715.
  L-Glutamate <=> D-Glutamate (R00260, EC 5.1.1.3). Catalysed by glutamate racemase: AL523_12860.
  D-Phenylalanine <=> Phenylpyruvate. D-Phenylalanine + 2-Oxoglutarate <=> Phenylpyruvate + D-Glutamate (R01582, EC 2.6.1.21). Catalysed by D-alanine transaminase: dat.
  LL-2,6-Diaminoheptanedioate <=> meso-2,6-Diaminoheptanedioate (R02735, EC 5.1.1.7). Catalysed by diaminopimelate epimerase: AL523_01660.
  meso-2,6-Diaminoheptanedioate => L-Lysine. meso-2,6-Diaminoheptanedioate <=> L-Lysine + CO2 (R00451, EC 4.1.1.20). Catalysed by diaminopimelate decarboxylase: lysA (AL523_01665).
  D-Lysine => 6-Amino-2-oxohexanoate. D-Lysine + 2-Oxo acid <=> 6-Amino-2-oxohexanoate + D-Amino acid (R02851, EC 2.6.1.21). Catalysed by D-alanine transaminase: dat.
